Organism: Alligator sinensis. Proteins placed by automatic annotation (unreviewed entries).

Member: 4-hydroxybenzoate polyprenyltransferase (EC 2.5.1.39). Genes: UBIAD1 (A0A3Q0HC68)
  menadiol + (2E,6E,10E)-geranylgeranyl diphosphate = menaquinol-4 + diphosphate [RHEA:74083]
  all-trans-decaprenyl diphosphate + 4-hydroxybenzoate = 4-hydroxy-3-(all-trans-decaprenyl)benzoate + diphosphate [RHEA:44564]

Pathway: menaquinone biosynthesis (quinol/quinone metabolism) in Alligator sinensis.
